Organism: Elaeis guineensis
Source: MapMan bin assignment (PLAZA 5.0)

Genes assigned to this bin (10):
p5.00_sc00008_p0129, p5.00_sc00001_p0811, p5.00_sc00012_p0087, p5.00_sc00013_p0105, p5.00_sc00122_p0025, p5.00_sc00002_p0461, p5.00_sc00075_p0022, p5.00_sc00031_p0161, p5.00_sc00360_p0015, p5.00_sc00182_p0051

MapMan bin: RNA biosynthesis > transcriptional regulation > B3  transcription factor superfamily > transcription factor (RAV/NGATHA)
Identifier: 15.5.5.3
Parent bin: RNA biosynthesis > transcriptional regulation > B3  transcription factor superfamily
